Organism: Allium sativum
Source: MapMan bin assignment (PLAZA 5.0)

Genes assigned to this bin (3):
- Asa3G02732
- Asa7G01907
- Asa8G02533

MapMan bin: RNA processing > pre-mRNA splicing > U2-type-intron-specific major spliceosome > U2 small nuclear ribonucleoprotein particle (snRNP) > splicing factor 3B complex > component SF3B5
Identifier: 16.2.1.2.4.5
Parent bin: RNA processing > pre-mRNA splicing > U2-type-intron-specific major spliceosome > U2 small nuclear ribonucleoprotein particle (snRNP) > splicing factor 3B complex
